A KEGG organism pathway
Organism: Cupriavidus oxalaticus (Prokaryotes > Bacteria > Betaproteobacteria > Cupriavidus)
Genes are placed on KEGG's reference pathway by orthology. The organism may not use every step.

[Reaction sequence 1 (genes listed for only part of it)]
(1) D-Glucose 1-phosphate => ADP-glucose. Reaction R00948. No gene is listed for this step.
(2) ADP-glucose => Amylose. ADP-glucose + Amylose <=> ADP + Amylose (R02421, EC 2.4.1.21). Catalysed by starch synthase: glgA (E0W60_29565).
(3) Amylose <=> Starch (R02110, EC 2.4.1.18). Catalysed by 1,4-alpha-glucan branching enzyme: glgB (E0W60_01915).
(4) Starch => Maltodextrin. Starch + n H2O <=> (n+1) Maltodextrin (R11261, EC 3.2.1.68). Catalysed by isoamylase: glgX (E0W60_01920).
(5) Maltodextrin <=> 1-alpha-D-[(1->4)-alpha-D-Glucosyl](n-1)-alpha-D-glucopyranoside (R01824, EC 5.4.99.15). Catalysed by (1->4)-alpha-D-glucan 1-alpha-D-glucosylmutase: treY (E0W60_01940).
(6) 1-alpha-D-[(1->4)-alpha-D-Glucosyl](n-1)-alpha-D-glucopyranoside => alpha,alpha-Trehalose. 1-alpha-D-[(1->4)-alpha-D-Glucosyl](n-1)-alpha-D-glucopyranoside + H2O <=> alpha,alpha-Trehalose + Maltodextrin (R11256, EC 3.2.1.141). Catalysed by maltooligosyltrehalose trehalohydrolase: treZ (E0W60_01935).

[Reaction sequence 2]
(1) Starch => D-Glucose 1-phosphate. Starch + Orthophosphate <=> Amylose + D-Glucose 1-phosphate (R02111, EC 2.4.1.1). Catalysed by glycogen phosphorylase: glgP (E0W60_29570), E0W60_01930; 4-alpha-glucanotransferase: malQ (E0W60_01925).
(2) D-Glucose 1-phosphate <=> D-Glucose 6-phosphate (R08639, EC 5.4.2.2). Catalysed by phosphomannomutase / phosphoglucomutase: E0W60_23580.

[Further reactions]
D-Glucose 1-phosphate => UDP-glucose. UTP + D-Glucose 1-phosphate <=> Diphosphate + UDP-glucose (R00289, EC 2.7.7.9). Catalysed by UTP--glucose-1-phosphate uridylyltransferase: galU (E0W60_18240), galU (E0W60_29860), galU (E0W60_31300), galU (E0W60_23015).
D-Glucose => D-Glucose 6-phosphate. ATP + D-Glucose <=> ADP + D-Glucose 6-phosphate (R00299, EC 2.7.1.2). Catalysed by glucokinase: glk (E0W60_05965).
alpha,alpha-Trehalose => D-Glucose. alpha,alpha-Trehalose + H2O <=> 2 D-Glucose (R00010, EC 3.2.1.28). Catalysed by alpha,alpha-trehalase: treF (E0W60_04215).
D-Glucose 6-phosphate <=> D-Fructose 6-phosphate (R00771, EC 5.3.1.9). Catalysed by glucose-6-phosphate isomerase: E0W60_17335, E0W60_01685.
UDP-glucose + D-Glucose 6-phosphate => alpha,alpha'-Trehalose 6-phosphate. UDP-glucose + alpha-D-Glucose 6-phosphate <=> UDP + alpha,alpha'-Trehalose 6-phosphate (R02737, EC 2.4.1.15). Catalysed by trehalose 6-phosphate synthase: otsA (E0W60_12735).
alpha,alpha'-Trehalose 6-phosphate => alpha,alpha-Trehalose. alpha,alpha'-Trehalose 6-phosphate + H2O <=> alpha,alpha-Trehalose + Orthophosphate (R02778, EC 3.1.3.12). Catalysed by trehalose 6-phosphate phosphatase: otsB (E0W60_12725).
alpha-Maltose 1-phosphate => Amylose. alpha-Maltose 1-phosphate + Amylose(n) <=> Orthophosphate + Amylose(n+2) (R09994, EC 2.4.99.16). Catalysed by starch synthase (maltosyl-transferring): E0W60_01905.
Starch <=> Dextrin + Maltose (R02112, EC 3.2.1.1). Catalysed by maltose alpha-D-glucosyltransferase / alpha-amylase: treS (E0W60_01910).
Maltose <=> alpha,alpha-Trehalose (R01557, EC 5.4.99.16). Catalysed by maltose alpha-D-glucosyltransferase / alpha-amylase: treS.
Maltose => D-Glucose + Amylose. Amylose + n D-Glucose <=> n Maltose (R05196, EC 2.4.1.25). Catalysed by 4-alpha-glucanotransferase: malQ.
Maltodextrin => Maltose. Maltodextrin + H2O <=> Maltose (R11262, EC 3.2.1.1). Catalysed by maltose alpha-D-glucosyltransferase / alpha-amylase: treS.
D-Fructose => D-Fructose 6-phosphate. ATP + D-Fructose <=> ADP + D-Fructose 6-phosphate (R00760, EC 2.7.1.4). Catalysed by fructokinase: E0W60_01690.
UDP-glucose => Cellulose. UDP-glucose + Cellulose <=> UDP + Cellulose (R02889, EC 2.4.1.12). Catalysed by cellulose synthase (UDP-forming): E0W60_07970.

[Compounds on the reference map, across all species]
UDP-glucose; D-Glucose; D-Fructose 6-phosphate; Sucrose; D-Glucose 6-phosphate; D-Fructose; D-Glucose 1-phosphate; Cellobiose; Maltose; Isomaltose; Starch; Dextran; GDP-glucose; ADP-glucose; CDP-glucose; beta-D-Glucose 1-phosphate; alpha,alpha'-Trehalose 6-phosphate; Amylose; Dextrin; Cellulose; beta-D-Glucoside; 1,3-beta-D-Glucan; Cyclomaltodextrin; alpha,alpha-Trehalose; alpha-D-Glucose 1,6-bisphosphate; Levanbiose; Cellodextrin; Maltodextrin; Sucrose 6'-phosphate; Maltose 6'-phosphate; (2,1-beta-D-Fructosyl)n; 6-Phospho-beta-D-glucosyl-(1,4)-D-glucose; 3-Ketosucrose; Levan; 1-alpha-D-[(1->4)-alpha-D-Glucosyl](n-1)-alpha-D-glucopyranoside; Sucrose 6-phosphate; alpha-Maltose 1-phosphate

Name of this pathway: Starch and sucrose metabolism - Cupriavidus oxalaticus
KEGG pathway cox00500
Class: Metabolism > Carbohydrate metabolism

[Related pathways]
Glycolysis / Gluconeogenesis; Amino sugar and nucleotide sugar metabolism
